Propanoate degradation in Burkholderia mayonis

Class: Organic acid metabolism. Proteins placed by automatic annotation (unreviewed entries).

Member: aconitate hydratase (EC 4.2.1.3); 2-methylcitrate dehydratase (EC 4.2.1.79). Genes: prpD (WS70_26050, A0A1B4FND7)
  citrate = D-threo-isocitrate [RHEA:10336]
  (2S,3S)-2-methylcitrate = 2-methyl-cis-aconitate + H2O [RHEA:17725]
Member: methylisocitrate lyase (EC 4.1.3.30). Genes: prpB (WS70_18415, A0A1B4FJN3)
  (2S,3R)-3-hydroxybutane-1,2,3-tricarboxylate = pyruvate + succinate [RHEA:16809]
